EMBL GEMs Halanaerobium kushneri ATCC 700103: Energy Metabolism
Organism: Halanaerobium kushneri ATCC 700103
8 reactions and 20 genes.
The model file names no subsystems; reactions are grouped by the subsystem or pathway that their identifiers have in BiGG, VMH, KEGG or MetaCyc, so a group may be only a fragment of its pathway.

1. Quinon:iron(III) oxidoreductase (FERIRDe)
   2 Fe3+ [extracellular space] + Ubiquinol [cytosol] -> 2 Fe2+ [extracellular space] + 2 H+ [extracellular space] + Ubiquinone [cytosol]

2. NADH dehydrogenase (NADHDH)
   3 H+ [cytosol] + NADH [cytosol] + Ubiquinone [cytosol] -> NAD+ [cytosol] + 2 H+ [extracellular space] + Ubiquinol [cytosol]
   Genes: WP_076543705.1 or WP_076543706.1 or WP_076543707.1 or WP_076543708.1 or WP_076543709.1 or WP_076544293.1 or WP_076544779.1 or WP_076545287.1 or WP_076545288.1 or WP_084566052.1

3. Succinate dehydrogenase cytochrome b (SUCD3)
   FADH2 + Ubiquinone -> FAD + Ubiquinol  (cytosol)
   Genes: WP_076543841.1 or WP_076546217.1

4. Ferredoxin NADH linked hydrogenase (HYDFDN)
   3 H+ + NADH + Ferredoxin (reduced form 4:2) -> 2 H2 + NAD+ + Ferredoxin (oxidized form 4:2)  (cytosol)
   Genes: (WP_076544293.1 and WP_076544779.1 and WP_076544780.1) or (WP_076544776.1 and WP_076544779.1 and WP_076544812.1)

5. Ferredoxin NADPH linked hydrogenase (HYDFDN2r)
   2 H2 + NADP+ + Ferredoxin (oxidized form 4:2) <-> 3 H+ + NADPH + Ferredoxin (reduced form 4:2)  (cytosol)
   Genes: WP_076544293.1 and WP_076544779.1 and WP_076544780.1

6. NAD:FAD oxidoreductase (NADFADOR)
   FADH2 + 2 NAD+ + Ferredoxin (reduced form 4:2) <-> FAD + 2 NADH + Ferredoxin (oxidized form 4:2)  (cytosol)
   Genes: WP_076544215.1 and WP_076544216.1

7. Rubredoxin oxidoreductase (RDXR)
   NADH + 2 Rubredoxin oxidized -> H+ + NAD+ + 2 Rubredoxin reduced  (cytosol)
   Genes: WP_005488503.1 and WP_076544827.1

8. Rubredoxin oxygen reductase (ROO)
   4 H+ + O2 + 4 Rubredoxin reduced -> 2 H2O + 4 Rubredoxin oxidized  (cytosol)
   Genes: WP_005488503.1 and WP_076545066.1

Genes: WP_076544293.1, WP_076544779.1, WP_076544780.1, WP_076544776.1, WP_076544812.1, WP_076544215.1, WP_076544216.1, WP_076543705.1, WP_076543706.1, WP_076543707.1, WP_076543708.1, WP_076543709.1, WP_076545287.1, WP_076545288.1, WP_084566052.1, WP_005488503.1, WP_076544827.1, WP_076545066.1, WP_076543841.1, WP_076546217.1